tRNA Aminoacylation

Organism: Saccharomyces cerevisiae
Source: Reactome R-SCE-379724; GO: tRNA aminoacylation for protein translation (GO:0006418)

Inferred computationally, by protein orthology, from the curated human pathway; names of forms and residue numbers follow that pathway's proteins.

Part of: Translation
Child pathways:
- Mitochondrial tRNA aminoacylation
- Cytosolic tRNA aminoacylation

PMID: 764868, 18682559, 1894595, 5324173, 16125937, 182209, 5324172, 18767960

Genes (sub-pathways included) (2): IPP1, PPA2